Glycosylphosphatidylinositol-anchor biosynthesis in Caenorhabditis tropicalis

Class: Glycolipid biosynthesis. Proteins placed by automatic annotation (unreviewed entries).

Other members. Genes: A0A1I7T441, A0A1I7T7F2, A0A1I7TA58, A0A1I7TDA3, A0A1I7TF40, A0A1I7TGZ7, A0A1I7TKU0, A0A1I7TKU1, A0A1I7U5J9, A0A1I7UCS6, A0A1I7UGX2, A0A1I7UXS9
